A KEGG organism pathway
Organism: Symbiopectobacterium purcellii (Prokaryotes > Bacteria > Enterobacteria > Symbiopectobacterium)
Projected from a reference pathway through KEGG orthologs, so not all of it need apply to this organism.

## Reactions
* Palmitoyl-CoA => Hexadecanoic acid. Palmitoyl-CoA + H2O <=> CoA + Hexadecanoic acid (R01274, EC 3.1.2.2, 3.1.2.20, 3.1.2.-). Catalysed by acyl-CoA thioesterase I: tesA (K6K13_05910); acyl-CoA thioesterase II: tesB (K6K13_05630); acyl-CoA thioesterase: yciA (K6K13_10275).

The pathway described above: Biosynthesis of unsaturated fatty acids - Symbiopectobacterium purcellii
KEGG pathway sym01040
Class: Metabolism > Lipid metabolism
